A KEGG organism pathway
Organism: Seohaeicola saemankumensis ac14
Genes are placed on KEGG's reference pathway by orthology. The organism may not use every step.
Only part of this genome's gene assignments is listed here.

Reactions:
- Enzyme N6-(dihydrolipoyl)lysine <=> Enzyme N6-(lipoyl)lysine. Enzyme N6-(dihydrolipoyl)lysine + NAD+ <=> Enzyme N6-(lipoyl)lysine + NADH + H+ (R07618, EC 1.8.1.4). Catalysed by dihydrolipoyl dehydrogenase: lpdA (ABWH93_08025), lpdA (ABWH93_20300).
- Phosphoenolpyruvate => Pyruvate. ATP + Pyruvate <=> ADP + Phosphoenolpyruvate (R00200, EC 2.7.1.40). Catalysed by pyruvate kinase: pyk (ABWH93_13525).
- Acetyl-CoA => Malonyl-CoA. ATP + Acetyl-CoA + HCO3- <=> ADP + Orthophosphate + Malonyl-CoA (R00742, EC 6.4.1.2). Catalysed by acetyl-CoA carboxylase, biotin carboxylase subunit: accC (ABWH93_19420); acetyl-CoA carboxylase carboxyl transferase subunit beta: accD (ABWH93_13405).
- Oxaloacetate <=> Phosphoenolpyruvate. ATP + Oxaloacetate <=> ADP + Phosphoenolpyruvate + CO2 (R00341, EC 4.1.1.49). Catalysed by phosphoenolpyruvate carboxykinase (ATP): ABWH93_09060.
- Phosphoenolpyruvate => Pyruvate. Nucleoside triphosphate + Pyruvate <=> NDP + Phosphoenolpyruvate (R02320, EC 2.7.1.40). Catalysed by pyruvate kinase: pyk.
- (S)-Malate <=> Fumarate. (S)-Malate <=> Fumarate + H2O (R01082, EC 4.2.1.2). Catalysed by fumarate hydratase, class II: fumC (ABWH93_01535).

This pathway is Pyruvate metabolism - Seohaeicola saemankumensis ac14.
KEGG pathway ssak00620
Class: Metabolism > Carbohydrate metabolism
